Organism: Afipia massiliensis. Proteins placed by automatic annotation (unreviewed entries).

Member: pyrroloquinoline-quinone synthase (EC 1.3.3.11). Genes: pqqC (YH63_019975, A0A4U6BWE1)
  6-(2-amino-2-carboxyethyl)-7,8-dioxo-1,2,3,4,7,8-hexahydroquinoline-2,4-dicarboxylate + 3 O2 = pyrroloquinoline quinone + 2 H2O2 + 2 H2O + H(+) [RHEA:10692]
Member: PqqA peptide cyclase (EC 1.21.98.4). Genes: pqqE (YH63_019965, A0A4U6BSL0)
  [PQQ precursor protein] + S-adenosyl-L-methionine = E-Y cross-linked-[PQQ precursor protein] + 5'-deoxyadenosine + L-methionine + H(+) [RHEA:56836]
Other members. Genes: pqqB (YH63_019980, A0A4U6BSA8), pqqD (YH63_019970, A0A4U6BSG5), pqqA (YH63_019985, A0A4U6BYX1)

Pathway: pyrroloquinoline quinone biosynthesis (cofactor biosynthesis) in Afipia massiliensis.
